EMBL GEMs Deinococcus wulumuqiensis R13: Purine metabolism
Organism: Deinococcus wulumuqiensis R13
3 reactions and 3 genes.
The model file names no subsystems; reactions are grouped by the subsystem or pathway that their identifiers have in BiGG, VMH, KEGG or MetaCyc, so a group may be only a fragment of its pathway.

reaction | equation | compartment | EC | gene rule | PMID
DADNK: Deoxyadenosine kinase | ATP + Deoxyadenosine → ADP + DAMP + H+ | cytosol | 2.7.1.76 | WP_017870577.1 | -
DGNSK: Deoxyguanosine kinase | ATP + Deoxyguanosine → ADP + DGMP + H+ | cytosol | 2.7.1.113, 2.7.1.145, 2.7.1.74 | WP_017870578.1 | -
NDPK9: Nucleoside diphosphate kinase  ATPIDP | ATP + IDP → ADP + ITP | cytosol | 2.7.4.6 | WP_017871006.1 | -

Genes: WP_017870577.1, WP_017870578.1, WP_017871006.1